Recognition of fungal and bacterial pathogens and immunity response

Organism: Eragrostis tef
Source: Plant Reactome R-ETE-9611432; GO: response to stress (GO:0006950)

Inferred computationally, by protein orthology, from the curated rice pathway; names of forms and residue numbers follow that pathway's proteins.

Part of: Responses to stimuli: biotic stimuli and stresses

Steps, following the curated links (steps without a link are placed after those that make their inputs):

Step 1: fungal pathogen recognition step1 by LYP6
Equation: Homologues of LYP6 [plasma membrane] + chitin [extracellular region] -> chitin:LYP6 [plasma membrane]
Where:
  Homologues of LYP6 = any of LYP6 (Et_2A_017668), LYP6 (Et_2B_021681)
  chitin = complex of GlcNAc
  GlcNAc = aldehydo-N-acetyl-D-glucosamine
  chitin:LYP6 = complex of Homologues of LYP6, chitin (from fungal pathogen)
  chitin (from fungal pathogen) = complex of GlcNAc
Next: step 2

Step 2: Fungal recognition step 2: LYP6:chitin activates CERK1
Equation: CERK1:RacGEF1 + chitin:LYP6 -> chitin:LYP6:phospho-CERK1:RacGEF1
Takes place in: plasma membrane
Where:
  CERK1:RacGEF1 = complex of Ghost homologue of RacGEF1, Homologues of CERK1
  Homologues of CERK1 = any of CERK1 (Et_8B_059106), CERK1 (Et_8A_058063)
  chitin:LYP6:phospho-CERK1:RacGEF1 = complex of chitin:LYP6, Homologues of phosphorylated-CERK1, Ghost homologue of RacGEF1
  Homologues of phosphorylated-CERK1 = any of phospho-phosphorylated-CERK1 (Et_8B_059106), phospho-phosphorylated-CERK1 (Et_8A_058063)
  phospho-phosphorylated-CERK1 (Et_8B_059106): with phosphorylated residue
  phospho-phosphorylated-CERK1 (Et_8A_058063): with phosphorylated residue
Next: step 3

Step 3: Fungal recognition by LYP6 step 3: activation of Rac1
Equation: GTP [cytosol] + Rac1GTPase:GDP [plasma membrane] -> GDP [cytosol] + Rac1GTPase:GTP [plasma membrane]
Catalyst: chitin:LYP6:phospho-CERK1:RacGEF1 [plasma membrane], guanyl-nucleotide exchange factor activity
Where:
  Rac1GTPase:GDP = complex of Homologues of RAC1, GDP
  Homologues of RAC1 = any of RAC1 (Et_9B_065558), RAC1 (Et_9A_063028)
  Rac1GTPase:GTP = complex of Homologues of RAC1
Next: step 10

Step 4: Fungal recognition step 2: CEBiP:chitin activates CERK1
Equation: CERK1:RacGEF1 + 2xCEBiP:Chitin -> Chitin:CEBiP:PhosCERK1:RacGEF1
Takes place in: plasma membrane
Where:
  2xCEBiP:Chitin = complex of 2 Homologues of CEBiP, chitin (from fungal pathogen)
  Homologues of CEBiP = any of CEBiP (Et_4A_033011), CEBiP (Et_4B_037179)
  Chitin:CEBiP:PhosCERK1:RacGEF1 = complex of Ghost homologue of RacGEF1, Homologues of phosphorylated-CERK1, 2xCEBiP:Chitin

Step 5: Fungal recognition Step 3: activation of Rac1 by Chitin: CEBiP:-phospho-CERK1:RacGEF1
Equation: GTP [cytosol] + 2 Rac1GTPase:GDP [plasma membrane] -> GDP [cytosol] + Rac1GTPase:GTP [plasma membrane]
Catalyst: Chitin:CEBiP:PhosCERK1:RacGEF1 [plasma membrane], guanyl-nucleotide exchange factor activity
Next: step 10

Step 6: Fungal recognition by LYP4 step 3: activation of Rac1
Equation: GTP [cytosol] + Rac1GTPase:GDP [plasma membrane] -> GDP [cytosol] + Rac1GTPase:GTP [plasma membrane]
Catalyst: chitin:LYP4:phospho-CERK1:RacGEF1 [plasma membrane], guanyl-nucleotide exchange factor activity
Where:
  chitin:LYP4:phospho-CERK1:RacGEF1 = complex of chitin:LYP4, Homologues of phosphorylated-CERK1, Ghost homologue of RacGEF1
  chitin:LYP4 = complex of Homologues of LYP4, chitin (from fungal pathogen)
  Homologues of LYP4 = any of LYP4 (Et_2A_016174), LYP4 (Et_2B_020284)
Next: step 10

Step 7: Bacterial pathogen recognition by LYP4 step 3: activation of Rac1
Equation: GTP [cytosol] + Rac1GTPase:GDP [plasma membrane] -> GDP [cytosol] + Rac1GTPase:GTP [plasma membrane]
Catalyst: peptidoglycan:LYP4:Phospho-CERK1:RacGEF1: [plasma membrane], guanyl-nucleotide exchange factor activity
Where:
  peptidoglycan:LYP4:Phospho-CERK1:RacGEF1: = complex of peptidoglycan:LYP4, Homologues of phosphorylated-CERK1, Ghost homologue of RacGEF1
  peptidoglycan:LYP4 = complex of Homologues of LYP4, Peptidoglycan (from bacterial pathogen)
  Peptidoglycan (from bacterial pathogen) = complex of peptidoglycan
  peptidoglycan (as a complex) = complex of peptidoglycan
Next: step 10

Step 8: dephosphorylation of Rac1:GTP
Equation: GDP [cytosol] + Rac1GTPase:GTP [plasma membrane] -> GTP [cytosol] + Rac1GTPase:GDP [plasma membrane]
Activated by: Homologues of SPIN6 [nucleoplasm]
Where:
  Homologues of SPIN6 = any of Et_5A_041308, Et_5B_044018

Step 9: Bacterial recognition by LYP6 step3:activation of Rac1 by LYP6:phospho-CERK1:RacGEF1
Equation: GTP [cytosol] + Rac1GTPase:GDP [plasma membrane] -> GDP [cytosol] + Rac1GTPase:GTP [plasma membrane]
Catalyst: peptidoglycan:LYP6:phospho-CERK1:RacGEF1: [plasma membrane], GTP-dependent protein kinase activity (EC 2.7.11)
Where:
  peptidoglycan:LYP6:phospho-CERK1:RacGEF1: = complex of peptidoglycan:LYP6, Homologues of phosphorylated-CERK1, Ghost homologue of RacGEF1
  peptidoglycan:LYP6 = complex of Homologues of LYP6, Peptidoglycan (from bacterial pathogen)
Next: step 10

Step 10: RBOHB generate superoxide in plasma membrane in response to biotic stress
Equation: O2 + NADPH -> NADP+ + H+ + O2.-
Takes place in: cytosol
Catalyst: Homologues of phosphorylated-RBOHB [plasma membrane], oxidoreductase activity, acting on NAD(P)H (EC 1.6)
Where:
  O2.- = superoxide
  Homologues of phosphorylated-RBOHB = any of phospho-phosphorylated-RBOHB (Et_3B_028206), phospho-phosphorylated-RBOHB (Et_3A_023793)
  phospho-phosphorylated-RBOHB (Et_3B_028206): with phosphorylated residue
  phospho-phosphorylated-RBOHB (Et_3A_023793): with phosphorylated residue

Step 11: phosphorylation of SPL11
Equation: Homologues of SPL11 -> Homologues of phosphorylated-SPL11
Takes place in: nucleoplasm
Catalyst: Homologues of SPIN6, protein kinase activity
Where:
  Homologues of SPL11 = any of SPL11 (Et_10A_001580), SPL11 (Et_10B_003667)
  Homologues of phosphorylated-SPL11 = any of phospho-phosphorylated-SPL11 (Et_10A_001580), phospho-phosphorylated-SPL11 (Et_10B_003667)
  phospho-phosphorylated-SPL11 (Et_10A_001580): with phosphorylated residue
  phospho-phosphorylated-SPL11 (Et_10B_003667): with phosphorylated residue

Step 12: ubiquitination of SPIN6
Equation: Homologues of SPIN6 -> Homologues of SPIN6 ubi
Takes place in: nucleoplasm
Catalyst: Homologues of phosphorylated-SPL11, ubiquitin-ubiquitin ligase activity
Where:
  Homologues of SPIN6 ubi = any of Et_5A_041308 {ubiquitinylated lysine}, Et_5B_044018 {ubiquitinylated lysine}

Step 13: Superoxide dismutase cytosol
Equation: H+ + O2.- -> O2 + H2O2
Takes place in: cytosol
Catalyst: Homologues of copper/zinc superoxide dismutase, superoxide dismutase copper chaperone activity
Where:
  Homologues of copper/zinc superoxide dismutase = any of Et_5A_041029, Et_5B_043738
Follows, from another pathway: RBOHs generate superoxide from oxygen in plasma membrane (in Generation of superoxide radicals)
Leads on, in another pathway, to: Catalase cytosol (in Removal of superoxide radicals)

Step 14: phosphorylation of RBOHB by SDS2 complex
Equation: Homologues of RBOHB -> Homologues of phosphorylated-RBOHB
Takes place in: plasma membrane
Catalyst: Homologues of phosphorylated-RLCK176 [cytosol], protein kinase activity
Where:
  Homologues of RBOHB = any of RBOHB (Et_3B_028206), RBOHB (Et_3A_023793)
  Homologues of phosphorylated-RLCK176 = any of phospho-phosphorylated-RLCK176 (Et_9A_063500), phospho-phosphorylated-RLCK176 (Et_9B_066183)
  phospho-phosphorylated-RLCK176 (Et_9A_063500): with phosphorylated residue
  phospho-phosphorylated-RLCK176 (Et_9B_066183): with phosphorylated residue

Step 15: fungal pathogen recognition step1 by LYP4
Equation: Homologues of LYP4 [plasma membrane] + chitin [extracellular region] -> chitin:LYP4 [plasma membrane]

Genes (20): Et_10A_001580, Et_10B_003667, Et_2A_016174, Et_2A_017668, Et_2B_020284, Et_2B_021681, Et_3A_023793, Et_3B_028206, Et_4A_033011, Et_4B_037179, Et_5A_041029, Et_5A_041308, Et_5B_043738, Et_5B_044018, Et_8A_058063, Et_8B_059106, Et_9A_063028, Et_9A_063500, Et_9B_065558, Et_9B_066183